One subsystem of Gut microbiome atlas model msp_1140, a genome-scale metabolic model of unclassified Gordonibacter (metagenomic species pangenome msp_1140): 49 reactions.
The model file names no subsystems; reactions are grouped by the subsystem or pathway that their identifiers have in BiGG, VMH, KEGG or MetaCyc, so a group may be only a fragment of its pathway.

reaction | equation | compartment | EC | gene rule | PMID
ATP phosphohydrolase (protein-secreting) | H2O + ATP → ADP + Phosphate + H+ | cytosol | 3.6.1.3, 3.6.1.5, 3.6.1.8, 3.6.1.15, 3.6.3.1, 3.6.3.2, 3.6.3.3, 3.6.3.4, 3.6.3.5, 3.6.3.6, 3.6.3.7, 3.6.3.8, 3.6.3.9, 3.6.3.10, 3.6.3.11, 3.6.3.12, 3.6.3.14, 3.6.3.15, 3.6.3.16, 3.6.3.17, 3.6.3.18, 3.6.3.19, 3.6.3.20, 3.6.3.21, 3.6.3.22, 3.6.3.23, 3.6.3.24, 3.6.3.25, 3.6.3.26, 3.6.3.27, 3.6.3.28, 3.6.3.29, 3.6.3.30, 3.6.3.31, 3.6.3.32, 3.6.3.33, 3.6.3.34, 3.6.3.35, 3.6.3.36, 3.6.3.37, 3.6.3.38, 3.6.3.39, 3.6.3.40, 3.6.3.41, 3.6.3.42, 3.6.3.43, 3.6.3.44, 3.6.3.46, 3.6.3.47, 3.6.3.48, 3.6.3.49, 3.6.3.50, 3.6.3.51, 3.6.3.52, 3.6.3.53, 3.6.4.1, 3.6.4.2, 3.6.4.3, 3.6.4.4, 3.6.4.5, 3.6.4.6, 3.6.4.7, 3.6.4.8, 3.6.4.9, 3.6.4.10, 3.6.4.11, 3.6.1.- | - | -
ATP pyrophosphate-lyase (cyclizing) | ATP → PPi + cAMP | cytosol | 4.6.1.1 | - | -
AMP phosphoribohydrolase | H2O + AMP ⇌ ribose-5-phosphate + Adenine | cytosol | 3.2.2.4 | - | -
AMP:pyrophosphate phosphoribosyltransferase | PRPP + Adenine → PPi + AMP | cytosol | 2.4.2.7, 2.4.2.8 | - | -
Adenosine ribohydrolase | H2O + Adenosine ⇌ D-Ribose + Adenine | cytosol | 3.2.2.1, 3.2.2.7, 3.2.2.8 | - | -
Guanosine ribohydrolase | H2O + Guanosine ⇌ D-Ribose + Guanine | cytosol | 3.2.2.1, 3.2.2.8 | - | -
Inosine ribohydrolase | H2O + Inosine ⇌ D-Ribose + HYXN | cytosol | 3.2.2.1, 3.2.2.2, 3.2.2.8 | - | -
Xanthosine ribohydrolase | H2O + Xanthosine ⇌ D-Ribose + XAN | cytosol | 3.2.2.1, 3.2.2.8 | - | -
XMP:pyrophosphate phosphoribosyltransferase | PRPP + XAN → PPi + XMP | cytosol | 2.4.2.22, 2.4.2.8 | - | -
IMP:NAD+ oxidoreductase | H2O + NAD + IMP ⇌ NADH + H+ + XMP | cytosol | 1.1.1.205 | - | -
Xanthosine-5'-phosphate:ammonia ligase (AMP-forming) | ATP + NH3 + XMP ⇌ PPi + AMP + H+ + GMP | cytosol | 6.3.4.1, 6.3.5.2 | - | -
ATP:(d)GMP phosphotransferase | ATP + GMP ⇌ ADP + GDP | cytosol | 2.7.4.8 | - | -
Xanthosine-5'-phosphate:L-glutamine amido-ligase (AMP-forming) | H2O + ATP + L-Glutamine + XMP → PPi + AMP + L-Glutamate + H+ + GMP | cytosol | 6.3.5.2 | - | -
Xanthosine:orthophosphate ribosyltransferase | Phosphate + H+ + Xanthosine ⇌ XAN + Ribose 1-phosphate | cytosol | 2.4.2.1 | - | -
Adenosine:orthophosphate ribosyltransferase | Phosphate + H+ + Adenosine ⇌ Adenine + Ribose 1-phosphate | cytosol | 2.4.2.1 | - | -
Deoxyadenosine:orthophosphate ribosyltransferase | Phosphate + H+ + Deoxyadenosine ⇌ Adenine + deoxyribose-1-phosphate | cytosol | 2.4.2.1, 2.4.2.4 | - | -
Deoxyguanosine:orthophosphate ribosyltransferase | Phosphate + H+ + Deoxyguanosine ⇌ Guanine + deoxyribose-1-phosphate | cytosol | 2.4.2.1, 2.4.2.4 | - | -
GMP:pyrophosphate phosphoribosyltransferase | PRPP + Guanine → PPi + GMP | cytosol | 2.4.2.7, 2.4.2.8, 2.4.2.22 | - | -
guanosine:orthophosphate ribosyltransferase | Phosphate + H+ + Guanosine ⇌ Guanine + Ribose 1-phosphate | cytosol | 2.4.2.1, 2.4.2.15 | - | -
inosine:orthophosphate ribosyltransferase | Phosphate + H+ + Inosine ⇌ HYXN + Ribose 1-phosphate | cytosol | 2.4.2.1, 2.4.2.15 | - | -
IMP:pyrophosphate phosphoribosyltransferase | PRPP + HYXN → PPi + IMP | cytosol | 2.4.2.8 | - | -
IMP 1,2-hydrolase (decyclizing) | H2O + IMP ⇌ FAICAR | cytosol | 3.5.4.10 | - | -
IMP:L-aspartate ligase (GDP-forming) | GTP + L-Aspartate + IMP ⇌ Phosphate + GDP + 2 H+ + Adenylosuccinate | cytosol | 6.3.4.4 | - | -
N6-(1,2-Dicarboxyethyl)AMP AMP-lyase | Adenylosuccinate ⇌ AMP + Fumarate | cytosol | 4.3.2.2 | - | -
1-(5'-Phosphoribosyl)-5-amino-4-(N-succinocarboxamide)-imidazole | SAICAR ⇌ Fumarate + AICAR | cytosol | 4.3.2.2 | - | -
10-Formyltetrahydrofolate:5'-phosphoribosyl-5-amino-4- | 10-Formyltetrahydrofolate + AICAR → Tetrahydrofolate + FAICAR | cytosol | 2.1.2.3 | - | -
Deoxyinosine:orthophosphate ribosyltransferase | Phosphate + H+ + Deoxyinosine ⇌ HYXN + deoxyribose-1-phosphate | cytosol | 2.4.2.1, 2.4.2.4 | - | -
Guanosine 5'-triphosphate pyrophosphohydrolase | H2O + GTP → PPi + GMP | cytosol | 3.6.1.8, 3.6.1.19 | - | -
ATP:GTP 3'-pyrophosphotransferase | ATP + GTP → AMP + Guanosine 5'-triphosphate,3'-diphosphate | cytosol | 2.7.6.5 | - | -
Guanosine 3'-diphosphate 5'-triphosphate 5'-phosphohydrolase | H2O + Guanosine 5'-triphosphate,3'-diphosphate → Phosphate + H+ + Guanosine 3',5'-bis(diphosphate) | cytosol | 3.6.1.11, 3.6.1.40 | - | -
GTP:pyruvate O2-phosphotransferase | GDP + Phosphoenolpyruvate → Pyruvate + GTP | cytosol | 2.7.1.40 | - | -
GTP pyrophosphate-lyase (cyclizing) | GTP → PPi + cGMP | cytosol | 4.6.1.1, 4.6.1.2 | - | -
Inosine 5'-triphosphate pyrophosphohydrolase | H2O + ITP → PPi + IMP | cytosol | 3.6.1.8, 3.6.1.19 | - | -
ADPribose ribophosphohydrolase | H2O + ADPribose → AMP + ribose-5-phosphate | cytosol | 3.6.1.13 | - | -
5-Phosphoribosylamine:pyrophosphate phosphoribosyltransferase | H2O + L-Glutamine + PRPP → PPi + L-Glutamate + 5-Phosphoribosylamine | cytosol | 2.4.2.14 | - | -
5-Phospho-D-ribosylamine:glycine ligase (ADP-forming) | ATP + Glycine + 5-Phosphoribosylamine → ADP + Phosphate + H+ + GAR | cytosol | 6.3.4.13 | - | -
10-Formyltetrahydrofolate:5'-phosphoribosylglycinamide | 10-Formyltetrahydrofolate + GAR → H+ + Tetrahydrofolate + N-Formyl-GAR | cytosol | 2.1.2.2 | - | -
5'-Phosphoribosylformylglycinamide:L-glutamine amido-ligase | H2O + ATP + L-Glutamine + N-Formyl-GAR → ADP + Phosphate + L-Glutamate + H+ + 5'-Phosphoribosylformylglycinamidine | cytosol | 6.3.5.3 | - | -
2-(Formamido)-N1-(5-phosphoribosyl)acetamidine cyclo-ligase | ATP + 5'-Phosphoribosylformylglycinamidine ⇌ ADP + Phosphate + H+ + AIR | cytosol | 6.3.3.1 | - | -
dGTP triphosphohydrolase | H+ + Deoxyguanosine + Triphosphate → H2O + dGTP | cytosol | 3.1.5.1 | - | -
2'-Deoxyguanosine 5'-triphosphate pyrophosphohydrolase | H2O + dGTP → PPi + dGMP | cytosol | 3.6.1.19 | - | -
ATP:(d)GMP phosphotransferase | ATP + dGMP ⇌ ADP + dGDP | cytosol | 2.7.4.12, 2.7.4.8 | - | -
dATP:pyruvate O2-phosphotransferase | Phosphoenolpyruvate + dGDP → Pyruvate + dGTP | cytosol | 2.7.1.40 | - | -
XTP pyrophosphohydrolase | H2O + XTP → PPi + XMP | cytosol | 3.6.1.19 | - | -
2'-Deoxyinosine-5'-triphosphate pyrophosphohydrolase | H2O + dITP → PPi + dIMP | cytosol | 3.6.1.19 | - | -
1-(5'-Phosphoribosyl)-5-amino-4-imidazolecarboxamide:pyrophosphate | PRPP + 5-Amino-4-imidazolecarboxyamide → PPi + AICAR | cytosol | 2.4.2.7 | - | -
1-(5-Phosphoribosyl)-5-amino-4-carboxyimidazole:L-aspartate ligase | ATP + L-Aspartate + 5'-Phosphoribosyl-4-carboxy-5-aminoimidazole → ADP + Phosphate + 2 H+ + SAICAR | cytosol | 6.3.2.6 | - | -
5-carboxyamino-1-(5-phospho-D-ribosyl)imidazole carboxymutase | 5'-Phosphoribosyl-4-carboxy-5-aminoimidazole → H+ + 5-phosphoribosyl-5-carboxyaminoimidazole | cytosol | 5.4.99.18 | - | -
Ribonucleotide reductase: GTP | GTP + trdrd → H2O + dGTP + trdox | cytosol | 1.17.4.2 | - | -

Subsystem: Purine metabolism